Acetyl-CoA biosynthesis in Nonomuraea maritima

Class: Metabolic intermediate biosynthesis. Proteins placed by automatic annotation (unreviewed entries).

Sub-pathway: acetyl-CoA from acetate
Step 1 of 2: acetate kinase (EC 2.7.2.1). Genes: ackA (SAMN05421874_103257, A0A1G8WPJ9), ackA (SAMN05421874_103337, A0A1G8X058)
  acetate + ATP = acetyl phosphate + ADP [RHEA:11352]
